Galactose metabolism in Peteryoungia ipomoeae

Class: Carbohydrate metabolism. Proteins placed by automatic annotation (unreviewed entries).

Member: UDP-glucose 4-epimerase (EC 5.1.3.2). Genes: galE (FAA97_07505, A0A4S8P7E4)
  UDP-alpha-D-glucose = UDP-alpha-D-galactose [RHEA:22168]
